AGORA2 Veillonella atypica ACS 134 V Col7a: Starch and sucrose metabolism
Organism: Veillonella atypica ACS 134 V Col7a
3 reactions and 9 genes.

1. 3 phospho D glyceroyl phosphate alpha D glucose 1 phosphate 6 phosphotransferase (G16BPS)
   3-Phospho-D-glyceroyl phosphate + D-Glucose 1-phosphate ⇌ 3-Phospho-D-glycerate + Alpha-D-Glucose 1,6-bisphosphate  (cytosol)
   Genes: WP_071585431.1 or HMPREF9684_RS00230
   MetaNetX MNXR33785

2. maltose trehalose isomerase (MTI), EC 5.4.99.16
   Trehalose ⇌ Maltose  (cytosol)
   Genes: HMPREF9684_RS05125 or WP_005380683.1 or WP_005381166.1 or WP_005380642.1 or scpA
   MetaNetX MNXR3648

3. Sucrose:sucrose 1F-beta-D-fructosyltransferase (S1FBFRCTSLT)
   2 Sucrose ⇌ 1F-beta-D-Fructosylsucrose + D-glucose  (cytosol)
   Genes: HMPREF9684_RS01300 or WP_005379516.1

Genes: WP_071585431.1, HMPREF9684_RS00230, HMPREF9684_RS05125, WP_005380683.1, WP_005381166.1, WP_005380642.1, scpA, HMPREF9684_RS01300, WP_005379516.1